Two-component system - Peribacillus sp. R9-11
KEGG pathway peri02020
Organism: Peribacillus sp. R9-11 (Prokaryotes > Bacteria > Bacilli > Peribacillus)
Genes are placed on KEGG's reference pathway by orthology. The organism may not use every step.
Class: Environmental Information Processing > Signal transduction

Two-component signal transduction systems enable bacteria to sense, respond, and adapt to changes in their environment or in their intracellular state. Each two-component system consists of a sensor protein-histidine kinase (HK) and a response regulator (RR). In the prototypical two-component pathway, the sensor HK phosphorylates its own conserved His residue in response to a signal(s) in the environment. Subsequently, the phosphoryl group of HK is transferred onto a specific Asp residue on the RR. The activated RR can then effect changes in cellular physiology, often by regulating gene expression. Two-component pathways thus often enable cells to sense and respond to stimuli by inducing changes in transcription.

## Interactions and regulation (reference wiring, genes placed by orthology)
  Key: -> activation, -| inhibition, => induced expression, =| repressed expression, --- binding, -+- dissociation, ..> indirect effect, -/- lost interaction, ... state change.
  Orthophosphate is linked to RE409_20715 [phoR] (relation type not given)
  RE409_20715 [phoR] -> RE409_20720 [phoB1] (phosphorylation)
  RE409_20720 [phoB1] => RE409_24855 [ALP]/RE409_26310 [ALP]; RE409_11740 [phoD]
  RE409_26205 [degS] -> RE409_26200 [degU] (phosphorylation)
  Potassium cation -> RE409_14385 [kdpD]
  Bacitracin/Ramoplanin A2/Vancomycin is linked to RE409_22155 [liaS] (relation type not given)
  RE409_22155 [liaS] -> RE409_22150 [liaR] (phosphorylation)
  RE409_22150 [liaR] => RE409_22170 [liaI]; RE409_22155 [liaS]; RE409_22150 [liaR]
  RE409_25705 [desK] -> RE409_23155 [desR]/RE409_25700 [desR] (phosphorylation)
  RE409_23155 [desR]/RE409_25700 [desR] => RE409_23160 [FAD6]/RE409_25710 [FAD6]
  Oxygen is linked to RE409_18145 [resE] (relation type not given)
  RE409_18145 [resE] -> RE409_18150 [resD] (phosphorylation)
  RE409_18150 [resD] => RE409_08095 [COX15]
  walK -> yycF/RE409_05585 [vicR] (phosphorylation)
  RE409_12075 [nreC] => RE409_12080 [nreA]; RE409_12075 [nreC]
  Bacitracin is linked to RE409_21370 [bceS] (relation type not given)
  RE409_21370 [bceS] -> RE409_21365 [bceR] (phosphorylation)
  RE409_21365 [bceR] => RE409_03260 [bceA]/RE409_21375 [bceA]; RE409_03265 [bceB]/RE409_21380 [bceB]
  RE409_13715 [yxdK] -> RE409_13710 [yxdJ] (phosphorylation)
  RE409_13710 [yxdJ] => RE409_13720 [yxdL]; RE409_13725 [yxdM]
  RE409_27340 [ciaR] => RE409_27340 [ciaR]
  the complex of RE409_01345 [cheA]/RE409_08900 [cheA] + RE409_01115 [mcp] group (RE409_01115 [mcp], RE409_02685 [mcp], RE409_21615 [mcp], RE409_26625 [mcp]) + RE409_08905 [cheW] -> RE409_08850 [cheY]/RE409_10535 [cheY]; RE409_07795 [cheV] (phosphorylation)
  RE409_01350 [cheR]/RE409_17930 [cheR] -> RE409_01115 [mcp] group (methylation)
  RE409_11565 [vanSB] -> RE409_11570 [vanRB] (phosphorylation)
  RE409_11570 [vanRB] => vanY/RE409_25825 [vanY]
  RE409_23920 [arlS]/RE409_25685 [arlS] -> RE409_23925 [arlR]/RE409_25690 [arlR] (phosphorylation)
  RE409_03860 [kinB]/RE409_04875 [kinB]/RE409_13915 [kinB] -> RE409_26765 [spo0F] (phosphorylation)
  RE409_26765 [spo0F] -> RE409_20020 [spo0B] (phosphorylation)
  RE409_20020 [spo0B] -> spo0A (phosphorylation)
  RE409_24795 [kinA] -> RE409_26765 [spo0F] (phosphorylation)
  RE409_07590 [kinC] -> spo0A; RE409_26765 [spo0F] (phosphorylation)
  RE409_07700 [kinD] -> RE409_26765 [spo0F]; spo0A (phosphorylation)
  RE409_02270 [kinE]/RE409_07680 [kinE] -> RE409_26765 [spo0F]; spo0A (phosphorylation)
  Magnesium cation/Citrate is linked to RE409_21960 [citS] (relation type not given)
  RE409_21960 [citS] -> RE409_21955 [citT] (phosphorylation)
  Succinate/Fumarate is linked to RE409_24360 [dctS] (relation type not given)
  RE409_24360 [dctS] -> RE409_24365 [dctR] (phosphorylation)
  RE409_24365 [dctR] => RE409_02645 [dctA]
  RE409_16075 [dctP]/RE409_16090 [dctP]/RE409_24355 [dctP] -> RE409_24360 [dctS]
  RE409_23270 [lytS] -> RE409_23265 [lytT] (phosphorylation)
  RE409_02565 [natR] => the complex of RE409_02560 [natA] + RE409_02555 [natB]
  L-Glutamine is linked to RE409_05015 [glnK] (relation type not given)
  RE409_05015 [glnK] -> RE409_05010 [glnL] (phosphorylation)
  RE409_05010 [glnL] => glsA/RE409_05020 [glsA]
  RE409_00915 [yesM] -> RE409_00920 [yesN]/RE409_04325 [yesN]/RE409_11955 [yesN] (phosphorylation)
  flgM -| RE409_08920 [fliA]

## Genes
  RE409_20715: ATP-binding protein [K07636; EC 2.7.13.3]
  RE409_20720: response regulator transcription factor [K07658]
  RE409_24855: alkaline phosphatase [K01077; EC 3.1.3.1]
  RE409_26310: alkaline phosphatase [K01077; EC 3.1.3.1]
  RE409_11740: alkaline phosphatase [K01113; EC 3.1.3.1]
  RE409_18960: PstS family phosphate ABC transporter substrate-binding protein [K02040]
  RE409_02490: trypsin-like peptidase domain-containing protein [K04771; EC 3.4.21.107]
  RE409_26140: flagellin [K02406]
  RE409_08920: FliA/WhiG family RNA polymerase sigma factor [K02405]
  motA (RE409_02845): (GenBank) flagellar motor stator protein MotA [K02556]
  RE409_14385: universal stress protein [K07646; EC 2.7.13.3]
  kdpA (RE409_14400): (GenBank) potassium-transporting ATPase subunit KdpA [K01546]
  kdpB (RE409_14395): (GenBank) potassium-transporting ATPase subunit KdpB [K01547; EC 7.2.2.6]
  kdpC (RE409_14390): (GenBank) potassium-transporting ATPase subunit KdpC [K01548]
  RE409_25725: tripartite tricarboxylate transporter permease [K07793]
  RE409_25730: tripartite tricarboxylate transporter TctB family protein [K07794]
  RE409_25735: tripartite tricarboxylate transporter substrate binding protein [K07795]
  RE409_18145: ATP-binding protein [K07651; EC 2.7.13.3]
  RE409_18150: response regulator transcription factor [K07775]
  RE409_08095: heme A synthase [K02259; EC 1.17.99.9]
  walK (RE409_27565): (GenBank) cell wall metabolism sensor histidine kinase WalK [K07652; EC 2.7.13.3]
  RE409_05585: response regulator transcription factor [K07668]
  yycF (RE409_27570): (GenBank) response regulator YycF [K07668]
  dnaA (RE409_00005): (GenBank) chromosomal replication initiator protein DnaA [K02313]
  RE409_21370: sensor histidine kinase [K11629; EC 2.7.13.3]
  RE409_21365: response regulator transcription factor [K11630]
  RE409_03260: ABC transporter ATP-binding protein [K11631]
  RE409_21375: ABC transporter ATP-binding protein [K11631]
  RE409_03265: ABC transporter permease [K11632]
  RE409_21380: ABC transporter permease [K11632]
  RE409_13715: sensor histidine kinase [K11633; EC 2.7.13.3]
  RE409_13710: response regulator transcription factor [K11634]
  RE409_13720: ABC transporter ATP-binding protein [K11635]
  RE409_13725: FtsX-like permease family protein [K11636]
  RE409_27340: response regulator transcription factor [K14983]
  RE409_11565: HAMP domain-containing sensor histidine kinase [K18345; EC 2.7.13.3]
  RE409_11570: response regulator transcription factor [K18344]
  vanY (RE409_06270): (GenBank) VanY-A/VanY-F/VanY-M family D-Ala-D-Ala carboxypeptidase [K07260; EC 3.4.17.14]
  RE409_25825: M15 family metallopeptidase [K07260; EC 3.4.17.14]
  RE409_23920: HAMP domain-containing sensor histidine kinase [K18940; EC 2.7.13.3]
  RE409_25685: HAMP domain-containing sensor histidine kinase [K18940; EC 2.7.13.3]
  RE409_23925: response regulator transcription factor [K18941]
  RE409_25690: response regulator transcription factor [K18941]
  RE409_24795: PAS domain S-box protein [K02491; EC 2.7.13.3]
  RE409_03860: HAMP domain-containing sensor histidine kinase [K07697; EC 2.7.13.3]
  RE409_04875: ATP-binding protein [K07697; EC 2.7.13.3]
  RE409_13915: ATP-binding protein [K07697; EC 2.7.13.3]
  RE409_25150: kinase-associated lipoprotein B [K06347]
  RE409_07590: ATP-binding protein [K07698; EC 2.7.13.3]
  RE409_07700: ATP-binding protein [K13532; EC 2.7.13.3]
  RE409_02270: PAS domain S-box protein [K13533; EC 2.7.13.3]
  RE409_07680: PAS domain S-box protein [K13533; EC 2.7.13.3]
  RE409_26765: response regulator [K02490]
  RE409_20020: Spo0B domain-containing protein [K06375; EC 2.7.-.-]
  spo0A (RE409_18595): (GenBank) sporulation transcription factor Spo0A [K07699]
  RE409_21960: sensor histidine kinase [K11637; EC 2.7.13.3]
  RE409_21955: response regulator [K11638]
  RE409_24360: sensor histidine kinase [K11691; EC 2.7.13.3]
  RE409_24365: response regulator [K11692]
  RE409_20790: malic enzyme-like NAD(P)-binding protein [K00027; EC 1.1.1.38]
  RE409_23270: sensor histidine kinase [K07704; EC 2.7.13.3]
  RE409_23265: LytTR family transcriptional regulator DNA-binding domain-containing protein [K07705]
  RE409_02565: LytTR family DNA-binding domain-containing protein [K11641]
  RE409_02560: ATP-binding cassette domain-containing protein [K09697; EC 7.2.2.4]
  RE409_02555: ABC transporter permease [K09696]
  RE409_09295: OFA family MFS transporter [K08177]
  RE409_15645: OFA family MFS transporter [K08177]
  csrA (RE409_26145): (GenBank) carbon storage regulator CsrA [K03563]
  RE409_26205: sensor histidine kinase [K07777; EC 2.7.13.3]
  RE409_26200: response regulator transcription factor [K07692]
  RE409_25705: sensor histidine kinase [K07778; EC 2.7.13.3]
  RE409_23155: response regulator transcription factor [K07693]
  RE409_25700: response regulator transcription factor [K07693]
  RE409_23160: fatty acid desaturase [K10255; EC 1.14.19.23, 1.14.19.45]
  RE409_25710: fatty acid desaturase [K10255; EC 1.14.19.23, 1.14.19.45]
  RE409_22155: sensor histidine kinase [K11617; EC 2.7.13.3]
  RE409_22150: response regulator transcription factor [K11618]
  RE409_22170: flagellar basal body rod protein [K11619]
  liaF (RE409_22160): (GenBank) cell wall-active antibiotics response protein LiaF [K11622]
  RE409_12075: response regulator transcription factor [K07696]
  RE409_12080: GAF domain-containing protein [K10851]
  RE409_28830: CpaF/VirB11 family protein [K02283; EC 7.4.2.8]
  RE409_02620: P-II family nitrogen regulator [K04751]
  glnA (RE409_09415): (GenBank) type I glutamate--ammonia ligase [K01915; EC 6.3.1.2]
  RE409_14485: glutamine synthetase family protein [K01915; EC 6.3.1.2]
  RE409_16760: CoA transferase subunit A [K01034; EC 2.8.3.8, 2.8.3.9]
  RE409_22340: CoA transferase subunit A [K01034; EC 2.8.3.8, 2.8.3.9]
  RE409_16755: 3-oxoacid CoA-transferase subunit B [K01035; EC 2.8.3.8, 2.8.3.9]
  RE409_22335: 3-oxoacid CoA-transferase subunit B [K01035; EC 2.8.3.8, 2.8.3.9]
  RE409_10685: thiolase family protein [K00626; EC 2.3.1.9]
  RE409_10695: thiolase family protein [K00626; EC 2.3.1.9]
  RE409_12775: acetyl-CoA C-acetyltransferase [K00626; EC 2.3.1.9]
  RE409_21200: thiolase family protein [K00626; EC 2.3.1.9]
  RE409_22330: thiolase family protein [K00626; EC 2.3.1.9]
  RE409_26815: acetyl-CoA C-acetyltransferase [K00626; EC 2.3.1.9]
  RE409_28200: thiolase family protein [K00626; EC 2.3.1.9]
  RE409_02645: dicarboxylate/amino acid:cation symporter [K11103]
  rpoN (RE409_02730): (GenBank) RNA polymerase factor sigma-54 [K03092]
  rpoN (RE409_25865): (GenBank) RNA polymerase factor sigma-54 [K03092]
  RE409_01350: protein-glutamate O-methyltransferase CheR [K00575; EC 2.1.1.80]
  RE409_17930: protein-glutamate O-methyltransferase CheR [K00575; EC 2.1.1.80]
  RE409_01115: methyl-accepting chemotaxis protein [K03406]
  RE409_02685: methyl-accepting chemotaxis protein [K03406]
  RE409_21615: methyl-accepting chemotaxis protein [K03406]
  RE409_26625: methyl-accepting chemotaxis protein [K03406]
  RE409_08905: chemotaxis protein CheW [K03408]
  RE409_01345: response regulator [K03407; EC 2.7.13.3]
  RE409_08900: chemotaxis protein CheA [K03407; EC 2.7.13.3]
  RE409_08850: response regulator [K03413]
  RE409_10535: response regulator [K03413]
  RE409_07795: chemotaxis protein [K03415]
  RE409_16075: TRAP transporter substrate-binding protein [K11688]
  RE409_16090: TRAP transporter substrate-binding protein [K11688]
  RE409_24355: DctP family TRAP transporter solute-binding subunit [K11688]
  RE409_16085: TRAP transporter small permease [K11689]
  RE409_16080: TRAP transporter large permease subunit [K11690]
  RE409_05015: ATP-binding protein [K07717; EC 2.7.13.3]
  RE409_05010: response regulator [K07719]
  glsA (RE409_03810): (GenBank) glutaminase A [K01425; EC 3.5.1.2]
  RE409_05020: glutaminase [K01425; EC 3.5.1.2]
  RE409_00915: sensor histidine kinase [K07718; EC 2.7.13.3]
  RE409_00920: response regulator transcription factor [K07720]
  RE409_04325: helix-turn-helix domain-containing protein [K07720]
  RE409_11955: helix-turn-helix domain-containing protein [K07720]
  RE409_12825: cytochrome ubiquinol oxidase subunit I [K00425; EC 7.1.1.7]
  RE409_12830: cytochrome d ubiquinol oxidase subunit II [K00426; EC 7.1.1.7]
  wecB (RE409_24255): (GenBank) UDP-N-acetylglucosamine 2-epimerase (non-hydrolyzing) [K01791; EC 5.1.3.14]
  wecB (RE409_26600): (GenBank) UDP-N-acetylglucosamine 2-epimerase (non-hydrolyzing) [K01791; EC 5.1.3.14]
  RE409_24240: nucleotide sugar dehydrogenase [K02472; EC 1.1.1.336]
  flgM (RE409_26175): (GenBank) flagellar biosynthesis anti-sigma factor FlgM [K02398]
